L-tryptophan biosynthesis in Aspergillus pseudonomiae

Class: Amino-acid biosynthesis. Proteins placed by automatic annotation (unreviewed entries).

Sub-pathway: L-tryptophan from chorismate
Step 4 of 5: indole-3-glycerol-phosphate synthase (EC 4.1.1.48); phosphoribosylanthranilate isomerase (EC 5.3.1.24); anthranilate synthase (EC 4.1.3.27). Genes: BDV37DRAFT_155002 (A0A5N6IH54)
  1-(2-carboxyphenylamino)-1-deoxy-D-ribulose 5-phosphate + H(+) = (1S,2R)-1-C-(indol-3-yl)glycerol 3-phosphate + CO2 + H2O [RHEA:23476]
  N-(5-phospho-beta-D-ribosyl)anthranilate = 1-(2-carboxyphenylamino)-1-deoxy-D-ribulose 5-phosphate [RHEA:21540]
  chorismate + L-glutamine = anthranilate + pyruvate + L-glutamate + H(+) [RHEA:21732]
Step 5 of 5: tryptophan synthase (EC 4.2.1.20). Genes: BDV37DRAFT_241160 (A0A5N7DL56), BDV37DRAFT_111982 (A0A5N7DSJ4)
  (1S,2R)-1-C-(indol-3-yl)glycerol 3-phosphate + L-serine = D-glyceraldehyde 3-phosphate + L-tryptophan + H2O [RHEA:10532]

Not placed at a step:
Other members. Genes: BDV37DRAFT_78377 (A0A5N6I2Q5)
